MapMan bin: Protein modification > phosphorylation > CMGC kinase superfamily > CK-II kinase > catalytic alpha subunit
Species: Galdieria sulphuraria
Database: MapMan bin assignment (Mercator4 X4, Ensembl Plants 39)
Identifier: 18.8.3.9.1
Parent bin: Protein modification > phosphorylation > CMGC kinase superfamily > CK-II kinase

Genes assigned to this bin (1):
- Gasu_59750 (cyclin-dependent serine/threonine protein kinase)
